Organism: Psychrobacter cryohalolentis K5. Proteins placed by automatic annotation (unreviewed entries).

Sub-pathway: L-histidine from 5-phospho-alpha-D-ribose 1-diphosphate
Step 1 of 9: ATP phosphoribosyltransferase (EC 2.4.2.17). Genes: hisG (Pcryo_2193, Q1Q8N3)
  1-(5-phospho-beta-D-ribosyl)-ATP + diphosphate = 5-phospho-alpha-D-ribose 1-diphosphate + ATP [RHEA:18473]
Step 3 of 9: phosphoribosyl-AMP cyclohydrolase (EC 3.5.4.19); phosphoribosyl-ATP diphosphatase (EC 3.6.1.31). Genes: hisI (Pcryo_2302, Q1Q8C4)
  1-(5-phospho-beta-D-ribosyl)-5'-AMP + H2O = 1-(5-phospho-beta-D-ribosyl)-5-[(5-phospho-beta-D-ribosylamino)methylideneamino]imidazole-4-carboxamide [RHEA:20049]
  1-(5-phospho-beta-D-ribosyl)-ATP + H2O = 1-(5-phospho-beta-D-ribosyl)-5'-AMP + diphosphate + H(+) [RHEA:22828]
Step 5 of 9: imidazole glycerol-phosphate synthase (EC 4.3.2.10); glutaminase (EC 3.5.1.2). Genes: hisH (Pcryo_2442, Q1Q7Y4)
  5-[(5-phospho-1-deoxy-D-ribulos-1-ylimino)methylamino]-1-(5-phospho-beta-D-ribosyl)imidazole-4-carboxamide + L-glutamine = D-erythro-1-(imidazol-4-yl)glycerol 3-phosphate + 5-amino-1-(5-phospho-beta-D-ribosyl)imidazole-4-carboxamide + L-glutamate + H(+) [RHEA:24793]
  L-glutamine + H2O = L-glutamate + NH4(+) [RHEA:15889]
Step 6 of 9: imidazoleglycerol-phosphate dehydratase (EC 4.2.1.19). Genes: hisB (Pcryo_2443, Q1Q7Y3)
  D-erythro-1-(imidazol-4-yl)glycerol 3-phosphate = 3-(imidazol-4-yl)-2-oxopropyl phosphate + H2O [RHEA:11040]
Step 7 of 9: histidinol-phosphate transaminase (EC 2.6.1.9). Genes: hisC (Pcryo_2191, Q1Q8N5), hisC (Pcryo_1205, Q1QBG7)
  L-histidinol phosphate + 2-oxoglutarate = 3-(imidazol-4-yl)-2-oxopropyl phosphate + L-glutamate [RHEA:23744]
Step 9 of 9: histidinol dehydrogenase (EC 1.1.1.23). Genes: hisD (Pcryo_2192, Q1Q8N4)
  L-histidinol + 2 NAD(+) + H2O = L-histidine + 2 NADH + 3 H(+) [RHEA:20641]

Pathway: L-histidine biosynthesis (amino-acid biosynthesis) in Psychrobacter cryohalolentis K5.
